Organism: Tolypocladium ophioglossoides CBS 100239. Proteins placed by automatic annotation (unreviewed entries).

Sub-pathway: L-alanine and anthranilate from L-kynurenine
Step 1 of 1: kynureninase (EC 3.7.1.3). Genes: BNA5 (TOPH_04393, A0A0L0NAG0)
  3-hydroxy-L-kynurenine + H2O = 3-hydroxyanthranilate + L-alanine + H(+) [RHEA:25143]
  L-kynurenine + H2O = anthranilate + L-alanine + H(+) [RHEA:16813]

Pathway: L-kynurenine degradation (amino-acid degradation) in Tolypocladium ophioglossoides CBS 100239.
